Organism: Gossypium hirsutum
Source: MapMan bin assignment (PLAZA 5.0)

Proteolytic core component ClpP1/3-6 (15):
Gohir.A03G179200, Gohir.A04G116800, Gohir.A07G076200, Gohir.A07G128800, Gohir.A08G146600, Gohir.A11G109100, Gohir.D02G202819, Gohir.D04G158400, Gohir.D06G104800, Gohir.D07G080700, Gohir.D07G133200, Gohir.D08G167700, Gohir.D09G093050, Gohir.D11G113600, Gohir.D12G127900

Non-proteolytic core component ClpR (6):
Gohir.A04G118600, Gohir.A11G294700, Gohir.A12G213200, Gohir.D04G160300, Gohir.D11G309400, Gohir.D12G215700

Plant-specific stabilizing component ClpT (4):
Gohir.A09G043900, Gohir.D09G045200, Gohir.D03G158700, Gohir.A03G011200

Chaperone component ClpC (5):
Gohir.A03G056700, Gohir.A07G047400, Gohir.D03G109800, Gohir.D07G051600, Gohir.A12G193350

Chaperone component ClpD (2):
Gohir.A09G248300, Gohir.D09G249300

Adaptor component ClpS (4):
Gohir.A13G053526 Gohir.D13G070700 Gohir.D13G070400 Gohir.A13G053470

Adaptor component ClpF (2):
Gohir.D13G079700, Gohir.A13G079900

MapMan bin: Protein homeostasis > proteolysis > serine-type peptidase activities > chloroplast Clp-type protease complex
Identifier: 19.4.2.9
Parent bin: Protein homeostasis > proteolysis > serine-type peptidase activities
Child terms with annotated genes: Protein homeostasis > proteolysis > serine-type peptidase activities > chloroplast Clp-type protease complex > proteolytic core component ClpP1/3-6 (15); Protein homeostasis > proteolysis > serine-type peptidase activities > chloroplast Clp-type protease complex > non-proteolytic core component ClpR (6); Protein homeostasis > proteolysis > serine-type peptidase activities > chloroplast Clp-type protease complex > plant-specific stabilizing component ClpT (4); Protein homeostasis > proteolysis > serine-type peptidase activities > chloroplast Clp-type protease complex > chaperone component ClpC (5); Protein homeostasis > proteolysis > serine-type peptidase activities > chloroplast Clp-type protease complex > chaperone component ClpD (2); Protein homeostasis > proteolysis > serine-type peptidase activities > chloroplast Clp-type protease complex > adaptor component ClpS (4); Protein homeostasis > proteolysis > serine-type peptidase activities > chloroplast Clp-type protease complex > adaptor component ClpF (2)
